A KEGG organism pathway
Organism: Actinocatenispora thailandica (Prokaryotes > Bacteria > Actinomycetota > Actinocatenispora)
Projected from a reference pathway through KEGG orthologs, so not all of it need apply to this organism.

[Reactions]
- 3-Chloro-2-methyldienelactone => 3-Chloro-2-methylmaleylacetate. 3-Chloro-2-methyldienelactone + H2O <=> 3-Chloro-2-methylmaleylacetate (R09220, EC 3.1.1.45). Catalysed by carboxymethylenebutenolidase: Athai_34080, Athai_55150, Athai_00260.
- 2-Chloro-5-methyl-cis-dienelactone => 2-Chloro-5-methylmaleylacetate. 2-Chloro-5-methyl-cis-dienelactone + H2O <=> 2-Chloro-5-methylmaleylacetate (R09222, EC 3.1.1.45). Catalysed by carboxymethylenebutenolidase: Athai_34080, Athai_55150, Athai_00260.

The pathway described above: Toluene degradation - Actinocatenispora thailandica
KEGG pathway atl00623
Class: Metabolism > Xenobiotics biodegradation and metabolism
